Organism: Sinomonas atrocyanea KCTC 3377, genome GCF_001577305.1 (Actinomycetota); 7 of 8 orthologous groups of one pathway present.

- Zwf, Glucose-6-phosphate dehydrogenase (COG0364; EC 1.1.1.49): SA2016_RS09755 (WP_066497643.1, 519 aa), SA2016_RS11905 (WP_229710816.1, 477 aa), SA2016_RS19035 (WP_066501264.1, 518 aa)
- Pgl, 6-phosphogluconolactonase (COG0363; EC 3.1.1.31): SA2016_RS01580 (WP_066494600.1, 247 aa), SA2016_RS04820 (WP_066495970.1, 247 aa), SA2016_RS05940 (WP_066496520.1, 258 aa), SA2016_RS09745 (WP_066497640.1, 268 aa), SA2016_RS12515 (WP_066502485.1, 260 aa), SA2016_RS20705 (WP_084249307.1, 239 aa)
- Gnd, 6-phosphogluconate dehydrogenase (COG0362; EC 1.1.1.44): SA2016_RS11760 (WP_066498229.1, 479 aa)
- Rpe, Ribulose-5-phosphate 3-epimerase (COG0036; EC 5.1.3.1): SA2016_RS09460 (WP_066497571.1, 221 aa), SA2016_RS19085 (WP_066501289.1, 239 aa)
- RpiB, Ribose 5-phosphate isomerase B (COG0698; EC 5.3.1.6): SA2016_RS11615 (WP_141305513.1, 160 aa), SA2016_RS16895 (WP_066500335.1, 152 aa), SA2016_RS17260 (WP_066500475.1, 164 aa), SA2016_RS19080 (WP_066501287.1, 157 aa)
- TktA, Transketolase (COG0021; EC 2.2.1.1): SA2016_RS09770 (WP_066502311.1, 700 aa), SA2016_RS19070 (WP_229710851.1, 690 aa)
- TalB, Transaldolase (COG0176; EC 2.2.1.2): SA2016_RS09765 (WP_066497647.1, 373 aa), SA2016_RS19065 (WP_066501279.1, 375 aa)
Not found in this genome: RpiA (COG0120)

Pathway or system: Pentose phosphate pathway.
